Organism: Mus musculus (translated from human by orthology)

Regulation collected from pathway and interaction resources:
- Binding partners, no direction known: Gopc [HINT, IntAct; PMID 33961781, 25416956]; Lnx1 [HuRI, IntAct; PMID 25416956, 29892012, 32296183]; Sdcbp [HuRI, IntAct; PMID 25416956, 32296183]; [this gene product] [HPRD, HuRI, IntAct; PMID 11591653, 21516116, 25416956, 27107012, 32296183]; Tbc1d7 [HuRI, IntAct; PMID 25416956, 31515488, 32296183]; Txn2 [HuRI, IntAct; PMID 25416956, 32296183]

Target: Ssna1
Identifier: Q9JJ94
Protein name: Microtubule nucleation factor SSNA1